Protein modification > protein folding > protein folding catalyst (FKBP)
Solanum tuberosum, MapMan bin assignment (PLAZA 5.0)

Identifier: 18.13.2
Parent bin: Protein modification > protein folding

Genes assigned to this bin (21):
LOC102578601, LOC102578696, LOC102579636, LOC102582493, LOC102584054, LOC102585299, LOC102585410, LOC102589847, LOC102590789, LOC102592506, LOC102594043, LOC102595124, LOC102596619, LOC102598512, LOC102602983, LOC102604423, LOC102605512, PGSC0003DMG400005734, PGSC0003DMG400007177, PGSC0003DMG400008723, PGSC0003DMG400038656
